Organism: Halorubrum halodurans. Proteins placed by automatic annotation (unreviewed entries).

Sub-pathway: L-ornithine and urea from L-arginine
Step 1 of 1: arginase (EC 3.5.3.1). Genes: DJ70_09105 (A0A256IIQ1)
  L-arginine + H2O = urea + L-ornithine [RHEA:20569]

Pathway: urea cycle (nitrogen metabolism) in Halorubrum halodurans.
